Vitamins and Cofactor Biosynthesis in Pseudomonas pachastrellae JCM 12285
Subsystem of EMBL GEMs Pseudomonas pachastrellae JCM 12285, a genome-scale metabolic model of Pseudomonas pachastrellae JCM 12285. It holds 5 reactions and 3 genes.
The model file names no subsystems; reactions are grouped by the subsystem or pathway that their identifiers have in BiGG, VMH, KEGG or MetaCyc, so a group may be only a fragment of its pathway.

- Coenzyme A + H2O => 2 H+ + Pantetheine 4'-phosphate + Adenosine 3',5'-bisphosphate in the cytosol. Acyl Carrier Protein Synthase (EC 3.6.1.-), encoded by BM116_RS01875 [WP_083728009_1].
- 4-Amino-5-hydroxymethyl-2-methylpyrimidine + CTP => 4-Amino-2-methyl-5-phosphomethylpyrimidine + CDP + H+ in the cytosol. Hydroxymethylpyrimidine kinase (CTP), encoded by thiE [WP_083723663_1].
- 4-Amino-5-hydroxymethyl-2-methylpyrimidine + UTP => 4-Amino-2-methyl-5-phosphomethylpyrimidine + H+ + UDP in the cytosol. Hydroxymethylpyrimidine kinase (UTP), encoded by thiE [WP_083723663_1].
- 4-Amino-5-hydroxymethyl-2-methylpyrimidine + GTP => 4-Amino-2-methyl-5-phosphomethylpyrimidine + GDP + H+ in the cytosol. Hydroxymethylpyrimidine kinase (GTP), encoded by thiE [WP_083723663_1].
- D-4'-Phosphopantothenate + CTP + L-Cysteine => N-((R)-4-Phosphopantothenoyl)-L-cysteine + CDP + H+ + Phosphate in the cytosol. Phosphopantothenate-cysteine ligase (EC 6.3.2.5), encoded by coaBC [WP_083723967_1].